Snrnp40
Organism: Rattus norvegicus (translated from human by orthology)
Evidence: text mining, prediction, high-throughput screens or automatic expansion of pathway diagrams; not curated as such by hand
Identifier: D4A944

Text-mined or predicted regulation:
- E2f4 regulates transcription of Snrnp40 [ARACNe-GTEx, HTRIdb, PAZAR, DoRothEA confidence D; PMID 17531812, 21247883]
- Transcription factors without a cited paper, each regulates transcription of Snrnp40: A0A8I5ZPH2 [ReMap, DoRothEA confidence D]; Esr1, Hnf4a [PAZAR, DoRothEA confidence D]; Foxa1 [JASPAR, PAZAR, DoRothEA confidence C]; Myc [RegNetwork, TRED, DoRothEA confidence D]